A KEGG organism pathway
Organism: Nostoc edaphicum (Prokaryotes > Bacteria > Cyanobacteriota > Nostoc)
The steps and any description are KEGG's general ones. This genome's genes are matched to them by orthology.

Genes:
  htpG (HUN01_05180): molecular chaperone HtpG [K04079]
  HUN01_12530: Hsp20/alpha crystallin family protein [K13993]
  HUN01_12965: Hsp20/alpha crystallin family protein [K13993]

Name of this pathway: Protein processing in endoplasmic reticulum - Nostoc edaphicum
KEGG pathway ned04141
Class: Genetic Information Processing > Folding, sorting and degradation
